FAD biosynthesis in Pseudoduganella aquatica

Class: Cofactor biosynthesis. Proteins placed by automatic annotation (unreviewed entries).

Sub-pathway: FAD from FMN
Step 1 of 1: FAD synthase (EC 2.7.7.2); riboflavin kinase (EC 2.7.1.26). Genes: GTP77_19250 (A0A7X4KNP5)
  FMN + ATP + H(+) = FAD + diphosphate [RHEA:17237]
  riboflavin + ATP = FMN + ADP + H(+) [RHEA:14357]
